Ligand: EPHA10
Organism: Equus caballus

Receptors in cell-cell communication lists:
1. EFNA1: listed by ConnectomeDB2025; inferred from the human pair; PMID 15777695
2. EFNA2: listed by ConnectomeDB2025; inferred from the human pair; PMID 15777695
3. EFNA3: listed by ConnectomeDB2025; inferred from the human pair; PMID 15777695
4. EFNA4: listed by ConnectomeDB2025; inferred from the human pair; PMID 15777695
5. EFNA5: listed by ConnectomeDB2025; inferred from the human pair; PMID 15777695